Flp/Tad pili in Pseudoglutamicibacter albus UMB0715

Genome GCF_002871855.1 (Actinomycetota); 4 of 12 orthologous groups present.

- CpaB, Flp/Tad pilus assembly protein CpaB/RcpC (COG3745): CJ193_RS07580 (WP_260076528.1, 199 aa)
- CpaF, Flp/Tad pilus assembly ATPase CpaF/TadA (COG4962): CJ193_RS01765 (WP_101630015.1, 409 aa), CJ193_RS06630 (WP_143483908.1, 405 aa)
- TadB, Flp/Tad pilus assembly platform protein TadB (COG4965): CJ193_RS01760 (WP_101630016.1, 284 aa), CJ193_RS06635 (WP_143483909.1, 210 aa)
- TadC, Flp/Tad pilus assembly platform protein TadC (COG2064): CJ193_RS01755 (WP_101630017.1, 312 aa), CJ193_RS06640 (WP_101630347.1, 193 aa)
Not found in this genome: CpaA (COG4960), CpaC (COG4964), CpaE (COG4963), Flp (COG3847), RcpB (COG6008), TadD (COG5010), TadE (COG4961), TadF (COG6007)
